Organism: Thiosulfativibrio zosterae. Proteins placed by automatic annotation (unreviewed entries).

Sub-pathway: L-seryl-tRNA(Sec) from L-serine and tRNA(Sec)
Step 1 of 1: serine--tRNA ligase (EC 6.1.1.11). Genes: serS (THMIRHAT_10610, A0A6F8PMJ6)
  tRNA(Sec) + L-serine + ATP = L-seryl-tRNA(Sec) + AMP + diphosphate + H(+) [RHEA:42580]
  tRNA(Ser) + L-serine + ATP = L-seryl-tRNA(Ser) + AMP + diphosphate + H(+) [RHEA:12292]

Pathway: selenocysteinyl-tRNA(Sec) biosynthesis (aminoacyl-trna biosynthesis) in Thiosulfativibrio zosterae.
